Vancomycin resistance - Halomonas chromatireducens
KEGG pathway hco01502
Organism: Halomonas chromatireducens (Prokaryotes > Bacteria > other Gammaproteobacteria > Halomonas)
Genes are placed on KEGG's reference pathway by orthology. The organism may not use every step.
Class: Human Diseases > Drug resistance: antimicrobial

Genes:
- mraY (LOKO_00508): Phospho-N-acetylmuramoyl-pentapeptide-transferase [K01000; EC 2.7.8.13]
- alr (LOKO_00712): Alanine racemase [K01775; EC 5.1.1.1]
- ddl (LOKO_00513): D-alanine--D-alanine ligase [K01921; EC 6.3.2.4]
- murF (LOKO_00507): UDP-N-acetylmuramoyl-tripeptide--D-alanyl-D-alanine ligase [K01929; EC 6.3.2.10]
- murG (LOKO_00511): UDP-N-acetylglucosamine--N-acetylmuramyl-(pentapeptide) pyrophosphoryl-undecaprenol N-acetylglucosamine transferase [K02563; EC 2.4.1.227]
- ddpX (LOKO_00357): D-alanyl-D-alanine dipeptidase [K08641; EC 3.4.13.22]
